Monobactam biosynthesis - Rufibacter radiotolerans
KEGG pathway ruf00261
Organism: Rufibacter radiotolerans (Prokaryotes > Bacteria > Bacteroidota > Rufibacter)
Derived from the reference map by orthology, which does not show that the pathway is active here.
Only part of this genome's gene assignments is listed here.
Class: Metabolism > Biosynthesis of other secondary metabolites

Monobactams are beta-lactam antibiotics containing a monocyclic beta-lactam nucleus, which is structurally different from penicillin and cephalosporin core structures with another fused ring. This diagram shows biosynthesis of nocardicin A, a naturally occurring monobactam, via the pentapeptide formed by condensation of L-4-hydroxyphenylglycine (L-pHPG), L-arginine and L-serine. Other naturally occurring monobactams are also shown but the biosynthetic pathway is not yet fully characterized. Sulfazecin and other 3-aminomonobactamic acid derivatives are derived from serine or threonine, and tabtoxinine-beta-lactam is a phytotoxin. Aztreonam, a synthetic monobactam originally isolated as SQ 26,180 from Chromobacterium violaceum, is the first clinically used monobactam.

## Reactions
  L-Aspartate => 4-Phospho-L-aspartate. ATP + L-Aspartate <=> ADP + 4-Phospho-L-aspartate (R00480, EC 2.7.2.4). Catalysed by aspartate kinase: TH63_09570, TH63_12610.
  Sulfate => Adenylyl sulfate. ATP + Sulfate <=> Diphosphate + Adenylyl sulfate (R00529, EC 2.7.7.4). Catalysed by sulfate adenylyltransferase subunit 1: TH63_14060; sulfate adenylyltransferase subunit 2: TH63_14065.
  Pyruvate + L-Aspartate 4-semialdehyde => (2S,4S)-4-Hydroxy-2,3,4,5-tetrahydrodipicolinate. L-Aspartate 4-semialdehyde + Pyruvate <=> (2S,4S)-4-Hydroxy-2,3,4,5-tetrahydrodipicolinate + H2O (R10147, EC 4.3.3.7). Catalysed by 4-hydroxy-tetrahydrodipicolinate synthase: TH63_06635.
  (2S,4S)-4-Hydroxy-2,3,4,5-tetrahydrodipicolinate => 2,3,4,5-Tetrahydrodipicolinate. 2,3,4,5-Tetrahydrodipicolinate + NAD+ + H2O <=> (2S,4S)-4-Hydroxy-2,3,4,5-tetrahydrodipicolinate + NADH + H+ (R04198, EC 1.17.1.8). Catalysed by 4-hydroxy-tetrahydrodipicolinate reductase: TH63_06110.
  (2S,4S)-4-Hydroxy-2,3,4,5-tetrahydrodipicolinate => 2,3,4,5-Tetrahydrodipicolinate. 2,3,4,5-Tetrahydrodipicolinate + NADP+ + H2O <=> (2S,4S)-4-Hydroxy-2,3,4,5-tetrahydrodipicolinate + NADPH + H+ (R04199, EC 1.17.1.8). Catalysed by 4-hydroxy-tetrahydrodipicolinate reductase: TH63_06110.

## Other genes on the map
  TH63_00645: aspartate-semialdehyde dehydrogenase [K00133; EC 1.2.1.11]
